# Prolactin signaling pathway - Pongo pygmaeus (Bornean orangutan)
KEGG pathway ppyg04917
Organism: Pongo pygmaeus (Bornean orangutan) (Eukaryotes > Animals > Mammals > Primates)
The steps and any description are KEGG's general ones. This genome's genes are matched to them by orthology.
Class: Organismal Systems > Endocrine system

Prolactin (PRL) is a polypeptide hormone known to be involved in a wide range of biological functions including osmoregulation, lactation, reproduction, growth and development, endocrinology and metabolism, brain and behavior, and immunomodulation. PRL mediates its action through PRLR, a transmembrane protein of the hematopoietin cytokine receptor superfamily. At the protein level, the long PRLR isoform (long-R) and several short PRLR isoforms (short-R) have been detected. Acting through the long-R, PRL activates many signaling cascades including Jak2/Stat, the major cascade, Src kinase, phosphatidylinositol-3-kinase (PI3K)/AKT, and mitogen-activated protein kinase (MAPK) pathways. PRL cannot activate Jak2/Stat5 through the short-R, but can activate pathways including MAPK and PI3K pathways.

## Interactions and regulation (reference wiring, genes placed by orthology)
* PRL activates PRLR.
* PRLR activates JAK2.
* JAK2 activates SHC1 group (SHC1, SHC2, SHC3, SHC4).
* SHC1 group activates SRC and GRB2.
* SRC activates PIK3CD group (PIK3CD, PIK3CB, PIK3CA, PIK3R2, PIK3R1, PIK3R3).
* PIK3CD group activates Phosphatidylinositol-3,4,5-trisphosphate.
* Phosphatidylinositol-3,4,5-trisphosphate activates AKT1/AKT2/AKT3.
* AKT1/AKT2/AKT3 inhibits FOXO3 by phosphorylation.
* FOXO3 induces expression of GALT.
* GRB2 activates SOS2/SOS1.
* SOS2/SOS1 activates HRAS/KRAS/NRAS.
* HRAS/KRAS/NRAS activates RAF1 and MAPK10/MAPK9/MAPK8.
* MAPK10/MAPK9/MAPK8 activates MAPK12 group (MAPK12, MAPK11, MAPK14, MAPK13).
* MAPK12 group activates MAPK3/MAPK1.
* MAPK3/MAPK1 indirectly activates FOS.
* FOS induces expression of CCND1.
* RAF1 activates MAP2K1/MAP2K2 by phosphorylation.
* RAF1 activates PIK3CD group.
* RAF1 activates Phosphatidylinositol-3,4,5-trisphosphate.
* AKT1/AKT2/AKT3 inhibits GSK3B by phosphorylation.
* GSK3B inhibits CCND1 by phosphorylation.
* MAP2K1/MAP2K2 activates MAPK3/MAPK1 by phosphorylation.
* JAK2 activates STAT1 group (STAT1, STAT3, STAT5B, 129017271 [STAT5A]).
* STAT1 group induces expression of CCND1, CISH, TNFSF11, ELF5, CSN2, LHCGR, ESR1/ESR2, IRF1, TH, PRLR, SLC2A2, GCK, CCND2 and INS.
* CISH inhibits PRLR.
* SOCS1 group (SOCS1, SOCS2, SOCS3, SOCS4, SOCS5, SOCS7, SOCS6) inhibits JAK2 and STAT1 group.
* TNFSF11 activates TNFRSF11A.
* TNFRSF11A indirectly activates NFKB1/RELA.
* NFKB1/RELA induces expression of CCND1.
* CGA/LHB activates LHCGR.
* LHCGR indirectly activates CYP17A1.

## Genes
* TH (129007931): (RefSeq) tyrosine 3-monooxygenase isoform X2 [K00501; EC 1.14.16.2]
* CYP17A1 (129006765): steroid 17-alpha-hydroxylase/17,20 lyase [K00512; EC 1.14.14.19, 1.14.14.32]
* PIK3CD (129008277): (RefSeq) phosphatidylinositol 4,5-bisphosphate 3-kinase catalytic subunit delta isoform isoform X1 [K00922; EC 2.7.1.153]
* PIK3CB (129033450): (RefSeq) phosphatidylinositol 4,5-bisphosphate 3-kinase catalytic subunit beta isoform isoform X1 [K00922; EC 2.7.1.153]
* PIK3CA (129034089): (RefSeq) phosphatidylinositol 4,5-bisphosphate 3-kinase catalytic subunit alpha isoform [K00922; EC 2.7.1.153]
* GALT (129044660): (RefSeq) galactose-1-phosphate uridylyltransferase isoform X1 [K00965; EC 2.7.7.12]
* NFKB1 (129034831): nuclear factor NF-kappa-B p105 subunit [K02580]
* PIK3R2 (129020276): phosphoinositide-3-kinase regulatory subunit alpha/beta/delta [K02649]
* PIK3R1 (129036613): phosphoinositide-3-kinase regulatory subunit alpha/beta/delta [K02649]
* PIK3R3 (129037454): phosphoinositide-3-kinase regulatory subunit alpha/beta/delta [K02649]
* HRAS (129007179): GTPase HRas [K02833]
* GSK3B (129033779): (RefSeq) glycogen synthase kinase-3 beta isoform X1 [K03083; EC 2.7.11.26]
* SOS2 (129012193): son of sevenless [K03099]
* SOS1 (129030297): son of sevenless [K03099]
* LHCGR (129029951): lutropin-choriogonadotropic hormone receptor [K04248]
* GRB2 (129016725): growth factor receptor-bound protein 2 [K04364]
* RAF1 (129032695): (RefSeq) RAF proto-oncogene serine/threonine-protein kinase isoform X1 [K04366; EC 2.7.11.1]
* MAP2K1 (129014430): (RefSeq) dual specificity mitogen-activated protein kinase kinase 1 [K04368; EC 2.7.12.2]
* MAP2K2 (129020439): (RefSeq) dual specificity mitogen-activated protein kinase kinase 2 [K04369; EC 2.7.12.2]
* MAPK3 (129015849): (RefSeq) mitogen-activated protein kinase 3 [K04371; EC 2.7.11.24]
* MAPK1 (129022833): (RefSeq) mitogen-activated protein kinase 1 [K04371; EC 2.7.11.24]
* FOS (129012966): proto-oncogene protein c-fos [K04379]
* MAPK10 (129035125): (RefSeq) mitogen-activated protein kinase 10 isoform X1 [K04440; EC 2.7.11.24]
* MAPK9 (129036749): (RefSeq) mitogen-activated protein kinase 9 isoform X1 [K04440; EC 2.7.11.24]
* MAPK8 (129045142): (RefSeq) mitogen-activated protein kinase 8 isoform X1 [K04440; EC 2.7.11.24]
* MAPK12 (129023434): (RefSeq) mitogen-activated protein kinase 12 isoform X7 [K04441; EC 2.7.11.24]
* MAPK11 (129023436): (RefSeq) mitogen-activated protein kinase 11 isoform X1 [K04441; EC 2.7.11.24]
* MAPK14 (129038359): (RefSeq) mitogen-activated protein kinase 14 isoform X2 [K04441; EC 2.7.11.24]
* MAPK13 (129038547): (RefSeq) mitogen-activated protein kinase 13 isoform X1 [K04441; EC 2.7.11.24]
* JAK2 (129043691): (RefSeq) tyrosine-protein kinase JAK2 [K04447; EC 2.7.10.2]
* AKT1 (129012311): (RefSeq) RAC-alpha serine/threonine-protein kinase isoform X1 [K04456; EC 2.7.11.1]
* AKT2 (129019700): (RefSeq) RAC-beta serine/threonine-protein kinase isoform X1 [K04456; EC 2.7.11.1]
* AKT3 (129043915): (RefSeq) RAC-gamma serine/threonine-protein kinase isoform X1 [K04456; EC 2.7.11.1]
* CCND1 (129008462): G1/S-specific cyclin-D1 [K04503]
* INS (129007934): (RefSeq) insulin [K04526]
* STAT3 (129017274): signal transducer and activator of transcription 3 [K04692]
* SOCS1 (129015519): suppressor of cytokine signaling 1 [K04694]
* SOCS2 (129010741): suppressor of cytokine signaling 2 [K04695]
* SOCS3 (129016900): suppressor of cytokine signaling 3 [K04696]
* SOCS4 (129012622): suppressor of cytokine signaling 4 [K04697]
* SOCS5 (129025307): suppressor of cytokine signaling 5 [K04698]
* SOCS7 (129016635): suppressor of cytokine signaling 6/7 [K04699]
* SOCS6 (129019012): suppressor of cytokine signaling 6/7 [K04699]
* CISH (129032847): cytokine inducible SH2-containing protein [K04701]
* RELA (129008417): transcription factor p65 [K04735]
* PRLR (129036093): prolactin receptor [K05081]
* TNFRSF11A (129019034): tumor necrosis factor receptor superfamily member 11A [K05147]
* PRL (129038551): prolactin isoform X2 [K05439]
* TNFSF11 (129011568): (RefSeq) tumor necrosis factor ligand superfamily member 11 isoform X1 [K05473]
* SRC (129021838): (RefSeq) proto-oncogene tyrosine-protein kinase Src isoform X1 [K05704; EC 2.7.10.2]
* SHC1 (129018416): SHC-transforming protein 1 [K06279]
* SLC2A2 (129032476): (RefSeq) solute carrier family 2, facilitated glucose transporter member 2 [K07593]
* KRAS (129009714): GTPase KRas [K07827]
* NRAS (129019833): GTPase NRas [K07828]
* LHB (129020239): lutropin subunit beta isoform X1 [K08521]
* CGA (129038799): glycoprotein hormones alpha chain [K08522]
* ESR1 (129038137): estrogen receptor alpha [K08550]
* ESR2 (129013311): estrogen receptor beta [K08551]
* FOXO3 (129037828): forkhead box protein O3 [K09408]
* IRF1 (129036369): interferon regulatory factor 1 [K09444]
* CCND2 (129010881): G1/S-specific cyclin-D2 [K10151]
* STAT1 (129031864): signal transducer and activator of transcription 1 [K11220]
* 129017271: signal transducer and activator of transcription 5A [K11223]
* STAT5B (129017272): signal transducer and activator of transcription 5B [K11224]
* GCK (129040338): (RefSeq) hexokinase-4 isoform X1 [K12407; EC 2.7.1.2]
* ELF5 (129007797): E74-like factor 5 [K17101]
* CSN2 (134739331): beta-casein [K17107]
* SHC2 (129026077): SHC-transforming protein 2 [K17447]
* SHC3 (129044343): SHC-transforming protein 3 [K17448]
* SHC4 (129014141): SHC-transforming protein 4 [K17449]
